Organism: Dokdonia pacifica. Proteins placed by automatic annotation (unreviewed entries).

Sub-pathway: heme O from protoheme
Step 1 of 1: heme o synthase (EC 2.5.1.141). Genes: ctaB (SAMN06265376_101229, A0A238VSE6)
  heme b + (2E,6E)-farnesyl diphosphate + H2O = Fe(II)-heme o + diphosphate [RHEA:28070]

Pathway: heme O biosynthesis (porphyrin-containing compound metabolism) in Dokdonia pacifica.
